# Carotenoid biosynthesis - Novosphingobium pentaromativorans
KEGG pathway npn00906
Organism: Novosphingobium pentaromativorans (Prokaryotes > Bacteria > Alphaproteobacteria > Novosphingobium)
Projected from a reference pathway through KEGG orthologs, so not all of it need apply to this organism.
Class: Metabolism > Metabolism of terpenoids and polyketides

[Lycopene biosynthesis, geranylgeranyl-PP => lycopene (module M00097, complete in this genome)]
1) Geranylgeranyl diphosphate => Prephytoene diphosphate. 2 Geranylgeranyl diphosphate <=> Diphosphate + Prephytoene diphosphate (R02065, EC 2.5.1.32). Catalysed by 15-cis-phytoene synthase: JI59_03470, JI59_14775.
2) Prephytoene diphosphate => 15-cis-Phytoene. Prephytoene diphosphate <=> Diphosphate + 15-cis-Phytoene (R04218, EC 2.5.1.32). Catalysed by 15-cis-phytoene synthase: JI59_03470, JI59_14775.
3) 15-cis-Phytoene => 15,9'-dicis-Phytofluene. Reaction R09653. No gene is listed for this step.
4) 15,9'-dicis-Phytofluene => 9,15,9'-tricis-zeta-Carotene. Reaction R09654. No gene is listed for this step.
5) 9,15,9'-tricis-zeta-Carotene => 9,9'-dicis-zeta-Carotene. Reaction R09655. No gene is listed for this step.
6) 9,9'-dicis-zeta-Carotene => 7,9,9'-tricis-Neurosporene. Reaction R09656. No gene is listed for this step.
7) 7,9,9'-tricis-Neurosporene => 7,9,7',9'-tetracis-Lycopene. Reaction R09658. No gene is listed for this step.
8) 7,9,7',9'-tetracis-Lycopene => Lycopene. Reaction R07512. No gene is listed for this step.
9) From the product of step 2: 15-cis-Phytoene => all-trans-Phytofluene. 15-cis-Phytoene + Acceptor <=> all-trans-Phytofluene + Reduced acceptor (R09692, EC 1.3.99.28, 1.3.99.29, 1.3.99.31). Catalysed by phytoene desaturase: JI59_14790.
10) all-trans-Phytofluene => all-trans-zeta-Carotene. all-trans-Phytofluene + Acceptor <=> all-trans-zeta-Carotene + Reduced acceptor (R04787, EC 1.3.99.28, 1.3.99.29, 1.3.99.31). Catalysed by phytoene desaturase: JI59_14790.
11) all-trans-zeta-Carotene => all-trans-Neurosporene. all-trans-zeta-Carotene + Reduced acceptor + Oxygen <=> all-trans-Neurosporene + 2 H2O + Acceptor (R04798, EC 1.3.99.26, 1.3.99.28, 1.3.99.31). Catalysed by phytoene desaturase: JI59_14790.
12) all-trans-Neurosporene => Lycopene. all-trans-Neurosporene + Reduced acceptor + Oxygen <=> Lycopene + Acceptor + 2 H2O (R04800, EC 1.3.99.26, 1.3.99.31). Catalysed by phytoene desaturase: JI59_14790.

[Zeaxanthin biosynthesis, lycopene => beta-carotene => zeaxanthin (module M01045, complete in this genome)]
1) Lycopene <=> gamma-Carotene (R05341, EC 5.5.1.19). Catalysed by lycopene beta-cyclase: JI59_14795.
2) gamma-Carotene <=> beta-Carotene (R03824, EC 5.5.1.19). Catalysed by lycopene beta-cyclase: JI59_14795.
3) beta-Carotene => beta-Cryptoxanthin. beta-Carotene + 2 Reduced ferredoxin + H+ + Oxygen <=> beta-Cryptoxanthin + 2 Oxidized ferredoxin + H2O (R07558, EC 1.14.15.24). Catalysed by beta-carotene 3-hydroxylase: JI59_06385.
4) beta-Cryptoxanthin => Zeaxanthin. beta-Cryptoxanthin + 2 Reduced ferredoxin + H+ + Oxygen <=> Zeaxanthin + 2 Oxidized ferredoxin + H2O (R07559, EC 1.14.15.24). Catalysed by beta-carotene 3-hydroxylase: JI59_06385.

[Lutein biosynthesis, plants, lycopene => lutein (module M01040, partly present)]
1) Lycopene => delta-Carotene. Reaction R06963. No gene is listed for this step.
2) delta-Carotene <=> alpha-Carotene (R06962, EC 5.5.1.19). Catalysed by lycopene beta-cyclase: JI59_14795.
3) alpha-Carotene => Zeinoxanthin. alpha-Carotene + 2 Reduced ferredoxin + H+ + Oxygen <=> Zeinoxanthin + 2 Oxidized ferredoxin + H2O (R07530, EC 1.14.15.24). Catalysed by beta-carotene 3-hydroxylase: JI59_06385.
4) Zeinoxanthin => Lutein. Reaction R07531. No gene is listed for this step.

[Further reactions]
* Canthaxanthin => Phoenicoxanthin. Canthaxanthin + 2 Reduced ferredoxin + H+ + Oxygen <=> Phoenicoxanthin + 2 Oxidized ferredoxin + H2O (R07568, EC 1.14.15.24). Catalysed by beta-carotene 3-hydroxylase: JI59_06385.
* Phoenicoxanthin => Astaxanthin. Phoenicoxanthin + 2 Reduced ferredoxin + H+ + Oxygen <=> Astaxanthin + 2 Oxidized ferredoxin + H2O (R07572, EC 1.14.15.24). Catalysed by beta-carotene 3-hydroxylase: JI59_06385.
* Prephytoene diphosphate => 15-cis-Phytoene. Prephytoene diphosphate <=> all-trans-Phytoene + Diphosphate (R07270, EC 2.5.1.32). Catalysed by 15-cis-phytoene synthase: JI59_03470, JI59_14775.
* all-trans-Neurosporene <=> beta-Zeacarotene (R04801, EC 5.5.1.19). Catalysed by lycopene beta-cyclase: JI59_14795.
* beta-Zeacarotene <=> 7,8-Dihydro-beta-carotene (R07856, EC 5.5.1.19). Catalysed by lycopene beta-cyclase: JI59_14795.
* alpha-Cryptoxanthin => Lutein. alpha-Cryptoxanthin + 2 Reduced ferredoxin + H+ + Oxygen <=> Lutein + 2 Oxidized ferredoxin + H2O (R07851, EC 1.14.15.24). Catalysed by beta-carotene 3-hydroxylase: JI59_06385.
* Echinenone => 3'-Hydroxyechinenone. Echinenone + 2 Reduced ferredoxin + H+ + Oxygen <=> 3'-Hydroxyechinenone + 2 Oxidized ferredoxin + H2O (R07561, EC 1.14.15.24). Catalysed by beta-carotene 3-hydroxylase: JI59_06385.
* 3'-Hydroxyechinenone => Adonixanthin. 3'-Hydroxyechinenone + 2 Reduced ferredoxin + H+ + Oxygen <=> Adonixanthin + 2 Oxidized ferredoxin + H2O (R07569, EC 1.14.15.24). Catalysed by beta-carotene 3-hydroxylase: JI59_06385.
* Echinenone => 3-Hydroxyechinenone. Echinenone + 2 Reduced ferredoxin + H+ + Oxygen <=> 3-Hydroxyechinenone + 2 Oxidized ferredoxin + H2O (R07562, EC 1.14.15.24). Catalysed by beta-carotene 3-hydroxylase: JI59_06385.
* 3-Hydroxyechinenone => Adonixanthin. 3-Hydroxyechinenone + 2 Reduced ferredoxin + H+ + Oxygen <=> Adonixanthin + 2 Oxidized ferredoxin + H2O (R07570, EC 1.14.15.24). Catalysed by beta-carotene 3-hydroxylase: JI59_06385.

[Modules complete in this genome]
* Lycopene biosynthesis, geranylgeranyl-PP => lycopene (M00097)
* Zeaxanthin biosynthesis, lycopene => beta-carotene => zeaxanthin (M01045)
